# Protein export - Candidatus Arthromitus sp. SFB-rat-Yit
KEGG pathway asb03060
Organism: Candidatus Arthromitus sp. SFB-rat-Yit (Prokaryotes > Bacteria > Clostridia > Neoarthromitus)
Projected from a reference pathway through KEGG orthologs, so not all of it need apply to this organism.
Class: Genetic Information Processing > Folding, sorting and degradation

[Genes]
secY (RATSFB_1205): preprotein translocase, SecY subunit [K03076]
secE (RATSFB_1238): preprotein translocase subunit SecE [K03073]
secG (RATSFB_0138): preprotein translocase subunit SecG [K03075]
secD (RATSFB_0721): protein-export membrane protein SecD [K03072]
secF (RATSFB_0720): preprotein translocase subunit SecF [K03074]
yajC (RATSFB_0725): preprotein translocase subunit YajC [K03210]
oxaA (RATSFB_1343): putative membrane protein OxaA [K03217]
secA (RATSFB_1094): preprotein translocase, SecA subunit [K03070; EC 7.4.2.8]
ffh (RATSFB_0564): signal recognition particle protein [K03106; EC 3.6.5.4]
ftsY (RATSFB_0562): signal recognition particle-docking protein FtsY [K03110]
lepB (RATSFB_0256): signal peptidase I [K03100; EC 3.4.21.89]
lepB (RATSFB_0089): signal peptidase I [K03100; EC 3.4.21.89]
lspA (RATSFB_1082): lipoprotein signal peptidase [K03101; EC 3.4.23.36]
